AGORA2 Bacteroides caccae ERR2221107: Chondroitin sulfate degradation
Organism: Bacteroides caccae ERR2221107
7 reactions.

- chondroitin sulfate A (GalNAc4S-GlcA) proteoglycan + 2 H2O → 2 Dimer GalNAc4S-GlcA + Not degradable product CSABCPASE_A/B, Gal4S-Gal-Xyl-L-Ser-protein in the periplasm. Chondroitin sulfate lyase ABC, CS_A, periplasmatic, no gene assigned.
- Dimer GalNAc4S-GlcA + H2O → Dimer GalNAc-GlcA + H+ + sulfate in the periplasm. chondro-4-sulfatase, periplasmatic, no gene assigned.
- Dimer GalNAc-GlcA + H2O → N-acetyl-D-galactosamine + D-glucuronate in the periplasm. beta-glucuronidase/ chondroitinase, periplasmatic, no gene assigned.
- chondroitin sulfate B / dermatan sulfate (IdoA2S-GalNAc4S) proteoglycan + 2 H2O → Dimer GalNAc4S-GlcA + Not degradable product CSABCPASE_A/B, Gal4S-Gal-Xyl-L-Ser-protein + Dimer GalNAc4S-IdoA2S in the periplasm. Chondroitin sulfate lyase ABC, CS_B, periplasmatic, no gene assigned.
- Dimer GalNAc4S-IdoA2S + H2O → Dimer GalNAc-IdoA2S + H+ + sulfate in the periplasm. chondro-4-sulfatase, periplasmatic, no gene assigned.
- chondroitin sulfate C (GalNAc6S-GlcA) proteoglycan + 2 H2O → 2 Dimer GalNAc6S-GlcA + Not degradable product CSABCPASE_C, Gal6S-Gal-Xyl-L-Ser-protein in the periplasm. Chondroitin sulfate lyase ABC, CS_C, periplasmatic, no gene assigned.
- Dimer GalNAc6S-GlcA + H2O → Dimer GalNAc-GlcA + H+ + sulfate in the periplasm. chondro-6-sulfatase, periplasmatic, no gene assigned.